Sulfur relay system - Octopus sinensis (East Asian common octopus)
KEGG pathway osn04122
Organism: Octopus sinensis (East Asian common octopus) (Eukaryotes > Animals > other Protostomes > Mollusks)
The steps and any description are KEGG's general ones. This genome's genes are matched to them by orthology.
Class: Genetic Information Processing > Folding, sorting and degradation

Interactions and regulation (reference wiring, genes placed by orthology)
Key: -> activation, -| inhibition, => induced expression, =| repressed expression, --- binding, -+- dissociation, ..> indirect effect, -/- lost interaction, ... state change.
115211785 [iscS] -> 115212806 [TST] group (115212806 [TST], 115213355 [TST], 115213494 [TST], 115227160 [TST])
115212806 [TST] group -> 115217123 [MOCS3]
115223494 [CTU1] -> 115221521 [CTU2]
115211785 [iscS] -> 115217123 [MOCS3]
115230352 [URM1] -> 115217123 [MOCS3]
115215854 [MOCS2B] --- 115217123 [MOCS3]

Genes
115211785: cysteine desulfurase, mitochondrial [K04487; EC 2.8.1.7]
115212806: 3-mercaptopyruvate sulfurtransferase [K01011; EC 2.8.1.1, 2.8.1.2]
115213355: 3-mercaptopyruvate sulfurtransferase-like [K01011; EC 2.8.1.1, 2.8.1.2]
115213494: 3-mercaptopyruvate sulfurtransferase [K01011; EC 2.8.1.1, 2.8.1.2]
115227160: thiosulfate sulfurtransferase-like [K01011; EC 2.8.1.1, 2.8.1.2]
115230352: ubiquitin-related modifier 1 [K12161]
115217123: adenylyltransferase and sulfurtransferase MOCS3 [K11996; EC 2.7.7.80, 2.8.1.11]
115223494: cytoplasmic tRNA 2-thiolation protein 1 [K14168; EC 2.7.7.-]
115221521: cytoplasmic tRNA 2-thiolation protein 2-A [K14169]
115215854: molybdopterin synthase catalytic subunit isoform X1 [K03635; EC 2.8.1.12]
